# beta-Alanine metabolism - Geotalea uraniireducens
KEGG pathway gur00410
Organism: Geotalea uraniireducens (Prokaryotes > Bacteria > Thermodesulfobacteriota > Geotalea)
The steps and any description are KEGG's general ones. This genome's genes are matched to them by orthology.
Class: Metabolism > Metabolism of other amino acids

[Reactions]
* Propanoyl-CoA <=> Propenoyl-CoA. Electron-transferring flavoprotein + Propanoyl-CoA <=> Reduced electron-transferring flavoprotein + Propenoyl-CoA (R04432, EC 1.3.8.1). Catalysed by butyryl-CoA dehydrogenase: Gura_3040.
* beta-Alanine <=> 3-Oxopropanoate. beta-Alanine + 2-Oxoglutarate <=> 3-Oxopropanoate + L-Glutamate (R00908, EC 2.6.1.19). Catalysed by 4-aminobutyrate aminotransferase: Gura_1957; 4-aminobutyrate aminotransferase / (S)-3-amino-2-methylpropionate transaminase / 5-aminovalerate transaminase: Gura_0119.
* beta-Alanine => Pantothenate. ATP + (R)-Pantoate + beta-Alanine <=> AMP + Diphosphate + Pantothenate (R02473, EC 6.3.2.1). Catalysed by pantoate--beta-alanine ligase: Gura_2079.
* L-Aspartate => beta-Alanine. L-Aspartate <=> beta-Alanine + CO2 (R00489, EC 4.1.1.11). Catalysed by aspartate 1-decarboxylase: Gura_2080.
